CTP biosynthesis via salvage pathway in Zostera marina

Class: Pyrimidine metabolism. Proteins placed by automatic annotation (unreviewed entries).

Sub-pathway: CTP from cytidine
Step 1 of 3: uridine/cytidine kinase (EC 2.7.1.48). Genes: ZOSMA_4G01970 (A0A0K9P0Y6)
  cytidine + ATP = CMP + ADP + H(+) [RHEA:24674]
  uridine + ATP = UMP + ADP + H(+) [RHEA:16825]
